Protein glycosylation in Corynebacterium sphenisci DSM 44792

Class: Protein modification. Proteins placed by automatic annotation (unreviewed entries).

Other members. Genes: CSPHI_09445 (A0A1L7D0M0)
